MapMan bin: RNA biosynthesis > transcriptional regulation > MYB  transcription factor superfamily > transcription factor (REVEILLE)
Species: Fragaria vesca
Database: MapMan bin assignment (PLAZA 5.0)
Identifier: 15.5.2.4
Parent bin: RNA biosynthesis > transcriptional regulation > MYB  transcription factor superfamily

Genes assigned to this bin (5):
FvH4_5g18100, FvH4_6g15160, FvH4_7g15140, FvH4_7g17850, FvH4_7g30300
